Starch and sucrose metabolism - Caulobacter segnis
KEGG pathway cse00500
Organism: Caulobacter segnis (Prokaryotes > Bacteria > Alphaproteobacteria > Caulobacter)
Derived from the reference map by orthology, which does not show that the pathway is active here.
Class: Metabolism > Carbohydrate metabolism

## Reactions
- D-Glucose 1-phosphate => UDP-glucose. UTP + D-Glucose 1-phosphate <=> Diphosphate + UDP-glucose (R00289, EC 2.7.7.9). Catalysed by UTP--glucose-1-phosphate uridylyltransferase: Cseg_4126.
- D-Glucose 1-phosphate <=> D-Glucose 6-phosphate (R08639, EC 5.4.2.2). Catalysed by phosphoglucomutase: Cseg_0080; phosphomannomutase / phosphoglucomutase: Cseg_2915.
- D-Glucose => D-Glucose 6-phosphate. ATP + D-Glucose <=> ADP + D-Glucose 6-phosphate (R00299, EC 2.7.1.2). Catalysed by glucokinase: Cseg_1376, Cseg_3984.
- D-Glucose 6-phosphate <=> D-Fructose 6-phosphate (R00771, EC 5.3.1.9). Catalysed by glucose-6-phosphate isomerase: Cseg_3932.
- UDP-glucose + D-Glucose 6-phosphate => alpha,alpha'-Trehalose 6-phosphate. UDP-glucose + alpha-D-Glucose 6-phosphate <=> UDP + alpha,alpha'-Trehalose 6-phosphate (R02737, EC 2.4.1.15). Catalysed by trehalose 6-phosphate synthase: Cseg_1575.
- alpha,alpha'-Trehalose 6-phosphate => alpha,alpha-Trehalose. alpha,alpha'-Trehalose 6-phosphate + H2O <=> alpha,alpha-Trehalose + Orthophosphate (R02778, EC 3.1.3.12). Catalysed by trehalose 6-phosphate phosphatase: Cseg_1576.
- Cellobiose => D-Glucose. Cellobiose + H2O <=> 2 D-Glucose (R00306, EC 3.2.1.21). Catalysed by beta-glucosidase: Cseg_1234, Cseg_1765, Cseg_2004, Cseg_2441, Cseg_2442, Cseg_3542, Cseg_3736; beta-glucosidase: Cseg_1284.
- Cellulose => Cellodextrin. Cellulose + H2O <=> Cellulose + Cellodextrin (R11307, EC 3.2.1.4). Catalysed by endoglucanase: Cseg_2049, Cseg_3644.
- Cellodextrin => Cellobiose + D-Glucose. Cellodextrin + (n-2) H2O <=> (n-2) D-Glucose + Cellobiose (R02887, EC 3.2.1.21). Catalysed by beta-glucosidase: Cseg_1234, Cseg_1765, Cseg_2004, Cseg_2441, Cseg_2442, Cseg_3542, Cseg_3736; beta-glucosidase: Cseg_1284.
- Cellodextrin <=> Cellobiose (R11308, EC 3.2.1.4). Catalysed by endoglucanase: Cseg_2049, Cseg_3644.
- Starch => D-Glucose. Starch + H2O <=> D-Glucose + Starch (R01790, EC 3.2.1.3). Catalysed by glucoamylase: Cseg_2936.
- Maltose => D-Glucose. Maltose + H2O <=> 2 D-Glucose (R00028, EC 3.2.1.20). Catalysed by alpha-glucosidase: Cseg_1824, Cseg_2939, Cseg_3290.
- Dextrin => D-Glucose. Dextrin + H2O <=> D-Glucose + Dextrin (R01791, EC 3.2.1.3). Catalysed by glucoamylase: Cseg_2936.
- Sucrose => D-Glucose + D-Fructose. Sucrose + H2O <=> D-Fructose + D-Glucose (R00801, EC 3.2.1.20). Catalysed by alpha-glucosidase: Cseg_1824, Cseg_2939, Cseg_3290.
- D-Fructose => D-Fructose 6-phosphate. ATP + D-Fructose <=> ADP + D-Fructose 6-phosphate (R00760, EC 2.7.1.4). Catalysed by fructokinase: Cseg_0477, Cseg_2799.
- Sucrose => Levan + D-Glucose. D-Glucose + Levan <=> Sucrose + Levan (R05140, EC 2.4.1.10). Catalysed by levansucrase: Cseg_0465.
- UDP-glucose => Cellulose. UDP-glucose + Cellulose <=> UDP + Cellulose (R02889, EC 2.4.1.12). Catalysed by cellulose synthase (UDP-forming): Cseg_3479.
- beta-D-Glucoside => D-Glucose. beta-D-Glucoside + H2O <=> D-Glucose + ROH (R03527, EC 3.2.1.21). Catalysed by beta-glucosidase: Cseg_1234, Cseg_1765, Cseg_2004, Cseg_2441, Cseg_2442, Cseg_3542, Cseg_3736; beta-glucosidase: Cseg_1284.

## Compounds on the reference map, across all species
UDP-glucose; D-Glucose; D-Fructose 6-phosphate; Sucrose; D-Glucose 6-phosphate; D-Fructose; D-Glucose 1-phosphate; Cellobiose; Maltose; Isomaltose; Starch; Dextran; GDP-glucose; ADP-glucose; CDP-glucose; beta-D-Glucose 1-phosphate; alpha,alpha'-Trehalose 6-phosphate; Amylose; Dextrin; Cellulose; beta-D-Glucoside; 1,3-beta-D-Glucan; Cyclomaltodextrin; alpha,alpha-Trehalose; alpha-D-Glucose 1,6-bisphosphate; Levanbiose; Cellodextrin; Maltodextrin; Sucrose 6'-phosphate; Maltose 6'-phosphate; (2,1-beta-D-Fructosyl)n; 6-Phospho-beta-D-glucosyl-(1,4)-D-glucose; 3-Ketosucrose; Levan; 1-alpha-D-[(1->4)-alpha-D-Glucosyl](n-1)-alpha-D-glucopyranoside; Sucrose 6-phosphate; alpha-Maltose 1-phosphate

## Related pathways
- Glycolysis / Gluconeogenesis; Mycolic acid biosynthesis; Amino sugar and nucleotide sugar metabolism
